# Solute transport > carrier-mediated transport > DMT superfamily > NST-TPT group > nucleotide sugar transporter (ROCK)

Organism: Secale cereale
Source: MapMan bin assignment (PLAZA 5.0)

Genes assigned to this bin (1):
- GWHGASIY031961

Identifier: 24.2.1.1.9
Parent bin: Solute transport > carrier-mediated transport > DMT superfamily > NST-TPT group
